Organism: Xenopus tropicalis

Receptors in cell-cell communication lists:
- cdh10: listed by ConnectomeDB2025; inferred from the human pair; PMID 29742438
- [this ligand]: listed by ConnectomeDB2025; inferred from the human pair; PMID 29742438
- cdh9: listed by ConnectomeDB2025; inferred from the human pair; PMID 29742438

Ligand: cdh6